CDP-diacylglycerol biosynthesis in Tepidimonas taiwanensis

Class: Phospholipid metabolism. Proteins placed by automatic annotation (unreviewed entries).

Sub-pathway: CDP-diacylglycerol from sn-glycerol 3-phosphate
Step 3 of 3: phosphatidate cytidylyltransferase (EC 2.7.7.41). Genes: cdsA (Ttaiw_01195, A0A554X9B1)
  a 1,2-diacyl-sn-glycero-3-phosphate + CTP + H(+) = a CDP-1,2-diacyl-sn-glycerol + diphosphate [RHEA:16229]
